FAD biosynthesis in Helicobacter macacae MIT 99-5501

Class: Cofactor biosynthesis. Proteins placed by automatic annotation (unreviewed entries).

Sub-pathway: FAD from FMN
Step 1 of 1: FAD synthase (EC 2.7.7.2); riboflavin kinase (EC 2.7.1.26). Genes: HMPREF2086_01360 (V8C974)
  FMN + ATP + H(+) = FAD + diphosphate [RHEA:17237]
  riboflavin + ATP = FMN + ADP + H(+) [RHEA:14357]
